Pantothenate/CoA biosynthesis in Marmoricola solisilvae YR1

Genome GCF_031656915.1 (Actinomycetota); 7 of 13 orthologous groups present.

- PanB, Ketopantoate hydroxymethyltransferase (COG0413; EC 2.1.2.11): Q9R13_RS04140 (WP_310963817.1, 283 aa)
  (6R)-5,10-methylene-5,6,7,8-tetrahydrofolate + 3-methyl-2-oxobutanoate + H2O = 2-dehydropantoate + (6S)-5,6,7,8-tetrahydrofolate
- PanD, Aspartate 1-decarboxylase (COG0853; EC 4.1.1.11): Q9R13_RS12215 (WP_310961455.1, 147 aa)
  L-aspartate + H(+) = beta-alanine + CO2
- PanC, Pantothenate synthetase (pantoate--beta-alanine ligase, AMP-forming) (COG0414; EC 6.3.2.1): Q9R13_RS12220 (WP_310961456.1, 296 aa)
  (R)-pantoate + beta-alanine + ATP = (R)-pantothenate + AMP + diphosphate + H(+)
- CoaA, Pantothenate kinase (COG1072; EC 2.7.1.33): Q9R13_RS07815 (WP_310964516.1, 186 aa), Q9R13_RS10075 (WP_310964998.1, 318 aa)
  (R)-pantothenate + ATP = (R)-4'-phosphopantothenate + ADP + H(+)
- CoaBC, Phosphopantothenoylcysteine synthetase (COG0452; EC 4.1.1.36;EC 6.3.2.5): Q9R13_RS01665 (WP_310963305.1, 413 aa)
  N-[(R)-4-phosphopantothenoyl]-L-cysteine + H(+) = (R)-4'-phosphopantetheine + CO2; (R)-4'-phosphopantothenate + L-cysteine + CTP = N-[(R)-4-phosphopantothenoyl]-L-cysteine + CMP + diphosphate + H(+)
- CoaD, Phosphopantetheine adenylyltransferase (COG0669; EC 2.7.7.3): Q9R13_RS19485 (WP_310962832.1, 167 aa)
  (R)-4'-phosphopantetheine + ATP + H(+) = 3'-dephospho-CoA + diphosphate
- CoaE, Dephospho-CoA kinase (COG0237; EC 2.7.1.24): Q9R13_RS00490 (WP_310963075.1, 205 aa)
  3'-dephospho-CoA + ATP = ADP + CoA + H(+)
Not found in this genome: PanE (COG1893), GadA (COG0076), aPPS (COG1701), PanK (COG5146), PoK (COG1829), CAB4 (COG1019)
